Pathway: D-Amino acid metabolism - Gemmata sp. SH-PL17
KEGG pathway ges00470
Organism: Gemmata sp. SH-PL17 (Prokaryotes > Bacteria > Planctomycetota > Gemmata)
Derived from the reference map by orthology, which does not show that the pathway is active here.
Class: Metabolism > Metabolism of other amino acids

## Hydroxyproline degradation, trans-4-hydroxy-L-proline => 2-oxoglutarate (module M00948, partly present)
1. Hydroxyproline <=> cis-4-Hydroxy-D-proline (R03296, EC 5.1.1.8). Catalysed by 4-hydroxyproline epimerase: VT84_21635.
2. cis-4-Hydroxy-D-proline => 1-Pyrroline-4-hydroxy-2-carboxylate. cis-4-Hydroxy-D-proline + Acceptor <=> 1-Pyrroline-4-hydroxy-2-carboxylate + Reduced acceptor (R11428, EC 1.5.99.-). Catalysed by D-hydroxyproline dehydrogenase subunit beta: VT84_03105.
3. 1-Pyrroline-4-hydroxy-2-carboxylate => 2,5-Dioxopentanoate. 1-Pyrroline-4-hydroxy-2-carboxylate + H2O <=> 2,5-Dioxopentanoate + Ammonia (R02280, EC 3.5.4.22). Catalysed by 1-pyrroline-4-hydroxy-2-carboxylate deaminase: dapA_5 (VT84_29725), dapA_3 (VT84_21630).
4. 2,5-Dioxopentanoate => 2-Oxoglutarate. 2,5-Dioxopentanoate + NADP+ + H2O <=> 2-Oxoglutarate + NADPH + H+ (R00264, EC 1.2.1.26). Catalysed by 2,5-dioxopentanoate dehydrogenase: aldH (VT84_29740).

## Further reactions
- D-Alanine => D-Alanyl-D-alanine. ATP + 2 D-Alanine <=> ADP + Orthophosphate + D-Alanyl-D-alanine (R01150, EC 6.3.2.4). Catalysed by D-alanine-D-alanine ligase: ddl_2 (VT84_21805), ddl_1 (VT84_18260).
- D-Glutamine => D-Glutamate. D-Glutamine + H2O <=> D-Glutamate + Ammonia (R01579, EC 3.5.1.2). Catalysed by phosphoribosylformylglycinamidine synthase subunit PurQ / glutaminase: purL_2 (VT84_22300).
- N-Acetyl-D-glutamate <=> N-Acetyl-L-glutamate (R13097, EC 5.1.1.25). Catalysed by L-Ala-D/L-Glu epimerase / N-acetyl-D-glutamate racemase: VT84_19930.
- D-Phenylalanine => Phenylpyruvate. D-Phenylalanine + H2O + Quinone <=> Phenylpyruvate + Ammonia + Hydroquinone (R01374, EC 1.4.5.1). Catalysed by D-amino-acid dehydrogenase: dadA (VT84_23160).
- LL-2,6-Diaminoheptanedioate <=> meso-2,6-Diaminoheptanedioate (R02735, EC 5.1.1.7). Catalysed by diaminopimelate epimerase: dapF (VT84_20355).
- meso-2,6-Diaminoheptanedioate => L-Lysine. meso-2,6-Diaminoheptanedioate <=> L-Lysine + CO2 (R00451, EC 4.1.1.20). Catalysed by diaminopimelate decarboxylase: lysA (VT84_26030).
